One subsystem of EMBL GEMs Lysobacter capsici 55, a genome-scale metabolic model of Lysobacter capsici 55: 4 reactions and 3 genes.
The model file names no subsystems; reactions are grouped by the subsystem or pathway that their identifiers have in BiGG, VMH, KEGG or MetaCyc, so a group may be only a fragment of its pathway.

- ATP + 2-Inosose → ADP + Dihydroxyacetone phosphate + 2 H+ + Malonate semialdehyde in the cytosol. Inositol catabolic reactions  lumped, no gene assigned.
- 2-Methylcitrate ⇌ Methylisocitrate in the cytosol. Methyl cis aconitase, encoded by WP_057922283.1.
- 2 H2O + Dextrin → 2 D-Glucose in the cytosol. Maltodextrin glucosidase  dextrin, encoded by WP_057923398.1.
- Beta D glucose 6 phosphate ⇌ Beta D Glucose 1 phosphate in the cytosol. B phosphoglucomutase (EC 5.4.2.6), encoded by IEQ11_RS00675.

Subsystem: Carbohydrates and related molecules